# Protein translocation > endoplasmic reticulum > co-translational insertion system > SRP (signal recognition particle) complex > component SRP68

Organism: Zea mays
Source: MapMan bin assignment (MapMan store resource 537)

Genes assigned to this bin (1):
- LOC100192526 (uncharacterized LOC100192526)

Identifier: 23.3.1.1.6
Parent bin: Protein translocation > endoplasmic reticulum > co-translational insertion system > SRP (signal recognition particle) complex
